# Amino acid metabolism > degradation > cysteine > sulfur dioxygenase

Organism: Oryza sativa ssp. indica
Source: MapMan bin assignment (PLAZA 5.0)

Genes assigned to this bin (1):
- OsR498G0101718200.01

Identifier: 4.2.6.2
Parent bin: Amino acid metabolism > degradation > cysteine
